Pathway: Propanoate metabolism - Thermodesulfovibrio yellowstonii
KEGG pathway tye00640
Organism: Thermodesulfovibrio yellowstonii (Prokaryotes > Bacteria > Nitrospirota > Thermodesulfovibrio)
The steps and any description are KEGG's general ones. This genome's genes are matched to them by orthology.
Class: Metabolism > Carbohydrate metabolism

Reactions:
- Propanoyl-CoA <=> Propionyladenylate. Propionyladenylate + CoA <=> AMP + Propanoyl-CoA (R00926, EC 6.2.1.1). Catalysed by acetyl-CoA synthetase: acsA (THEYE_A0029).
- Propionyladenylate <=> Propanoate. ATP + Propanoate <=> Diphosphate + Propionyladenylate (R01354, EC 6.2.1.1). Catalysed by acetyl-CoA synthetase: acsA.
- Propanoate <=> Propanoyl-CoA. ATP + Propanoate + CoA <=> ADP + Orthophosphate + Propanoyl-CoA (R00920, EC 6.2.1.13). Catalysed by acetate---CoA ligase (ADP-forming): THEYE_A1602, THEYE_A1654.
- Propanoyl-CoA => 2-Oxobutanoate. 2 Oxidized ferredoxin + 2-Oxobutanoate + CoA <=> 2 Reduced ferredoxin + Propanoyl-CoA + CO2 + 2 H+ (R01199, EC 1.2.7.1). Catalysed by pyruvate ferredoxin oxidoreductase alpha subunit: THEYE_A0909; pyruvate ferredoxin oxidoreductase beta subunit: THEYE_A0910; pyruvate ferredoxin oxidoreductase delta subunit: THEYE_A0908; pyruvate ferredoxin oxidoreductase gamma subunit: THEYE_A0907.
- Enzyme N6-(dihydrolipoyl)lysine => Enzyme N6-(lipoyl)lysine. Enzyme N6-(dihydrolipoyl)lysine + NAD+ <=> Enzyme N6-(lipoyl)lysine + NADH + H+ (R07618, EC 1.8.1.4). Catalysed by dihydrolipoyl dehydrogenase: lpdA (THEYE_A1006).
- Acetyl-CoA => Malonyl-CoA. ATP + Acetyl-CoA + HCO3- <=> ADP + Orthophosphate + Malonyl-CoA (R00742, EC 6.4.1.2). Catalysed by acetyl-CoA carboxylase, biotin carboxylase subunit: accC1 (THEYE_A0398); acetyl-CoA carboxylase carboxyl transferase subunit alpha: accA (THEYE_A0319); acetyl-CoA carboxylase carboxyl transferase subunit beta: accD (THEYE_A0559); acetyl-CoA carboxylase biotin carboxyl carrier protein: accB (THEYE_A0399).

Compounds on the reference map, across all species:
Acetyl-CoA; Succinate; Thiamin diphosphate; Malonyl-CoA; Succinyl-CoA; beta-Alanine; Propanoyl-CoA; 2-Oxobutanoate; Glycerone phosphate; Propanoate; (S)-Lactate; 3-Oxopropanoate; (S)-Lactaldehyde; Propanal; Acrylic acid; Methylglyoxal; Propane-1,2-diol; (S)-Methylmalonyl-CoA; Propynoate; Lactoyl-CoA; Propenoyl-CoA; 3-Hydroxypropanoate; (R)-Methylmalonyl-CoA; Methylmalonate; 2-Methylcitrate; beta-Alanyl-CoA; Propanoyl phosphate; (Z)-But-2-ene-1,2,3-tricarboxylate; (2S,3R)-3-Hydroxybutane-1,2,3-tricarboxylate; Hydroxyacetone; 3-Hydroxypropionyl-CoA; Propane-1-ol; Propionyladenylate; 2-Hydroxybutanoic acid; 3-Oxopropionyl-CoA; (S)-Methylmalonate semialdehyde; Enzyme N6-(lipoyl)lysine; Enzyme N6-(dihydrolipoyl)lysine; 2-(alpha-Hydroxypropyl)thiamine diphosphate; Enzyme N6-(S-propyldihydrolipoyl)lysine; 2-Methyl-trans-aconitate

Related pathways:
- Glycolysis / Gluconeogenesis; Citrate cycle (TCA cycle); Glycine, serine and threonine metabolism; Cysteine and methionine metabolism; Valine, leucine and isoleucine degradation; beta-Alanine metabolism; Pyruvate metabolism; C5-Branched dibasic acid metabolism; Pantothenate and CoA biosynthesis
